A KEGG organism pathway
Organism: Flagellatimonas centrodinii (Prokaryotes > Bacteria > other Gammaproteobacteria > Flagellatimonas)
The steps and any description are KEGG's general ones. This genome's genes are matched to them by orthology.

## Reaction sequence 1
(1) L-Glutamate => gamma-L-Glutamyl-L-cysteine. ATP + L-Glutamate + L-Cysteine <=> ADP + Orthophosphate + gamma-L-Glutamyl-L-cysteine (R00894, EC 6.3.2.2). Catalysed by glutamate---cysteine ligase: gshA (JN531_010380).
(2) gamma-L-Glutamyl-L-cysteine => Glutathione. ATP + gamma-L-Glutamyl-L-cysteine + Glycine <=> ADP + Orthophosphate + Glutathione (R00497, EC 6.3.2.3). Catalysed by glutathione synthase: gshB (JN531_000825).

## Further reactions
* Glutathione => Glutathione disulfide. Hydrogen peroxide + 2 Glutathione <=> Glutathione disulfide + 2 H2O (R00274, EC 1.11.1.9). Catalysed by glutathione peroxidase: JN531_010785.
* Glutathione => Cys-Gly + L-Glutamate. Glutathione + H2O <=> Cys-Gly + L-Glutamate (R00494, EC 3.4.19.13). Catalysed by gamma-glutamyltranspeptidase / glutathione hydrolase: ggt (JN531_002595).
* Cys-Gly => Glycine + L-Cysteine. Cys-Gly + H2O <=> L-Cysteine + Glycine (R00899, EC 3.4.11.1, 3.4.11.2). Catalysed by leucyl aminopeptidase: JN531_011465; aminopeptidase N: pepN (JN531_006510).
* Glutathione + L-Amino acid => (5-L-Glutamyl)-L-amino acid + Cys-Gly. Glutathione + L-Amino acid <=> Cys-Gly + (5-L-Glutamyl)-L-amino acid (R01262, EC 2.3.2.2). Catalysed by gamma-glutamyltranspeptidase / glutathione hydrolase: ggt.
* RX + Glutathione => R-S-Glutathione. RX + Glutathione <=> Halide + R-S-Glutathione (R03522, EC 2.5.1.18). Catalysed by glutathione S-transferase: JN531_001090, JN531_004260, gstA (JN531_005640), JN531_006220, JN531_014115, JN531_014740.
* R-S-Glutathione => R-S-Cysteinylglycine + L-Glutamate. R-S-Glutathione + H2O <=> R-S-Cysteinylglycine + L-Glutamate (R03916, EC 2.3.2.2). Catalysed by gamma-glutamyltranspeptidase / glutathione hydrolase: ggt.
* R-S-Cysteinylglycine => S-Substituted L-cysteine + Glycine. R-S-Cysteinylglycine + H2O <=> S-Substituted L-cysteine + Glycine (R04951, EC 3.4.11.1, 3.4.11.2). Catalysed by leucyl aminopeptidase: JN531_011465; aminopeptidase N: pepN.
* Putrescine => Spermidine. S-Adenosylmethioninamine + Putrescine <=> 5'-Methylthioadenosine + Spermidine (R01920, EC 2.5.1.16). Catalysed by spermidine synthase: speE (JN531_008485).
* Cadaverine => Aminopropylcadaverine. S-Adenosylmethioninamine + Cadaverine <=> 5'-Methylthioadenosine + Aminopropylcadaverine (R08359, EC 2.5.1.16). Catalysed by spermidine synthase: speE.

Name of this pathway: Glutathione metabolism - Flagellatimonas centrodinii
KEGG pathway fce00480
Class: Metabolism > Metabolism of other amino acids

## Modules complete in this genome
* Glutathione biosynthesis, glutamate => glutathione (M00118)
